Inositol phosphate metabolism - Rickettsia conorii
KEGG pathway rco00562
Organism: Rickettsia conorii (Prokaryotes > Bacteria > Alphaproteobacteria > Rickettsia)
Genes are placed on KEGG's reference pathway by orthology. The organism may not use every step.
Class: Metabolism > Carbohydrate metabolism

## Reactions
  1D-myo-Inositol 3-phosphate => myo-Inositol. 1D-myo-Inositol 3-phosphate + H2O <=> myo-Inositol + Orthophosphate (R01187, EC 3.1.3.25). Catalysed by myo-inositol-1(or 4)-monophosphatase: suhB (RC0323).
  Inositol 1-phosphate => myo-Inositol. Inositol 1-phosphate + H2O <=> myo-Inositol + Orthophosphate (R01185, EC 3.1.3.25). Catalysed by myo-inositol-1(or 4)-monophosphatase: suhB.
  myo-Inositol 4-phosphate => myo-Inositol. myo-Inositol 4-phosphate + H2O <=> myo-Inositol + Orthophosphate (R01186, EC 3.1.3.25). Catalysed by myo-inositol-1(or 4)-monophosphatase: suhB.
